Mitosis

Organism: Citrullus lanatus
Source: Plant Reactome R-CLA-9640713; GO: mitotic cell cycle (GO:0000278)

Inferred computationally, by protein orthology, from the curated rice pathway; names of forms and residue numbers follow that pathway's proteins.

Parent pathway: Cell cycle
Child pathways:
- G1 phase (followed by: G1/S transition)
- G1/S transition (followed by: S phase)
- S phase

Members (sub-pathways included) (53): Cla001116, Cla001144, Cla001145, Cla001236, Cla001811, Cla002721, Cla002949, Cla003084, Cla003249, Cla003358, Cla003607, Cla003858, Cla004319, Cla005138, Cla005139, Cla005989, Cla007252, Cla008373, Cla008409, Cla008609, Cla008624, Cla008863, Cla009762, Cla009920, Cla010113, Cla013090, Cla013337, Cla013353, Cla013923, Cla013975, Cla014115, Cla014935, Cla014957, Cla015129, Cla015898, Cla016039, Cla017542, Cla017684, Cla017844, Cla018429, Cla018943, Cla019052, Cla020190, Cla020228, Cla020488, Cla020500, Cla020636, Cla021344, Cla021424, Cla022135, Cla022555, Cla022595, Cla023188